A KEGG organism pathway
Organism: Rubrobacter tropicus (Prokaryotes > Bacteria > Actinomycetota > Rubrobacter)
Projected from a reference pathway through KEGG orthologs, so not all of it need apply to this organism.

Genes:
- GBA63_11530: NADH-quinone oxidoreductase subunit
- GBA63_18915: NADH-quinone oxidoreductase subunit
- GBA63_22055: NADH-quinone oxidoreductase subunit
- GBA63_11525: NADH-quinone oxidoreductase subunit
- GBA63_11520: NADH-quinone oxidoreductase subunit

The pathway described above: Oxidative phosphorylation - Rubrobacter tropicus
KEGG pathway rub00190
Class: Metabolism > Energy metabolism

Modules complete in this genome:
- Cytochrome bc1 complex respiratory unit (M00151)
- F-type ATPase, prokaryotes and chloroplasts (M00157)
